MapMan bin: Coenzyme metabolism > biotin biosynthesis
Species: Marchantia polymorpha
Database: MapMan bin assignment (MapMan store resource 538)
Identifier: 7.6
Parent bin: Coenzyme metabolism
Child terms with annotated genes: Coenzyme metabolism > biotin biosynthesis > 7-keto-8-aminopelargonic acid (KAPA) synthase (1); Coenzyme metabolism > biotin biosynthesis > bifunctional diaminopelargonic acid (DAPA) aminotransferase and dethiobiotin synthetase (1); Coenzyme metabolism > biotin biosynthesis > biotin synthase (1); Coenzyme metabolism > biotin biosynthesis > biotin:protein ligase (1)

Coenzyme metabolism > biotin biosynthesis > 7-keto-8-aminopelargonic acid (KAPA) synthase (1):
mapoly0011s0111

Coenzyme metabolism > biotin biosynthesis > bifunctional diaminopelargonic acid (DAPA) aminotransferase and dethiobiotin synthetase (1):
mapoly0061s0099

Coenzyme metabolism > biotin biosynthesis > biotin synthase (1):
- mapoly0041s0099

Coenzyme metabolism > biotin biosynthesis > biotin:protein ligase (1):
- mapoly0100s0036
